Pathway: Hypertrophic cardiomyopathy - Cavia porcellus (domestic guinea pig)
KEGG pathway cpoc05410
Organism: Cavia porcellus (domestic guinea pig) (Eukaryotes > Animals > Mammals > Rodents)
Projected from a reference pathway through KEGG orthologs, so not all of it need apply to this organism.
Class: Human Diseases > Cardiovascular disease

Hypertrophic cardiomyopathy (HCM) is a primary myocardial disorder with an autosomal dominant pattern of inheritance that is characterized by hypertrophy of the left ventricles with histological features of myocyte hypertrophy, myfibrillar disarray, and interstitial fibrosis. HCM is one of the most common inherited cardiac disorders, with a prevalence in young adults of 1 in 500. Hundreds of mutations in the genes that encode protein constituents of the sarcomere have been identified in HCM. These mutations increase the Ca2+ sensitivity of cardiac myofilaments. Increased myofilament Ca2+ sensitivity is expected to increase the ATP utilization by actomyosin at submaximal Ca2+ concentrations, which might cause an imbalance in energy supply and demand in the heart under severe stress. The inefficient use of ATP suggests that an inability to maintain normal ATP levels could be the central abnormality. This theory might be supported by the discovery of the role of a mutant PRKAG2 gene in HCM, which in active form acts as a central sensing mechanism protecting cells from depletion of ATP supplies. The increase in the myfilament Ca2+ sensitivity well account for the diastolic dysfunction of model animals as well as human patients of HCM. It has been widely proposed that left ventricular hypertrophy is not a primary manifestation but develops as compensatory response to sarcomere dysfunction.

## Interactions and regulation (reference wiring, genes placed by orthology)
- Lama1/Lama2 binds Dag1.
- Dag1 binds Dag1.
- Dag1 binds Dmd.
- Dmd binds Actb/Actg1.
- Itgb1 group (Itgb1, Itgb3, Itgb4, Itgb5, Itgb6, Itgb7, Itgb8) binds Actb/Actg1.
- Sspn binds the complex of Sgcd + Sgcg/Sgcz + Sgcb + Sgca/Sgce.
- Dtna binds the complex of Snta1/Sntb1/Sntb2 + Nos1 + Dmd.
- Cav3 binds Nos1.
- Tnnc1 binds Tnni3 and Tnnt2.
- Tnnt2 binds Tnni3 and Tpm1 group (Tpm1, Tpm2, Tpm3, Tpm4).
- Tnni3 binds Actc1.
- Actc1 binds Tpm1 group.

## Genes
- 100712658: angiotensin-converting enzyme-like protein Ace3 [K01283; EC 3.4.15.1]
- 100714182: angiotensin-converting enzyme-like protein Ace3 [K01283; EC 3.4.15.1]
- Ace (100715217): LOW QUALITY PROTEIN: angiotensin-converting enzyme [K01283; EC 3.4.15.1]
- 100733866: LOW QUALITY PROTEIN: uncharacterized protein LOC100733866 [K01283; EC 3.4.15.1]
- 100735910: angiotensin-converting enzyme-like protein Ace3 [K01283; EC 3.4.15.1]
- Tnf (100135630): tumor necrosis factor [K03156]
- Cacna1c (100135490): voltage-dependent L-type calcium channel subunit alpha-1C [K04850]
- Cacna1d (100726255): LOW QUALITY PROTEIN: voltage-dependent L-type calcium channel subunit alpha-1D [K04851]
- Cacna1f (100720484): voltage-dependent L-type calcium channel subunit alpha-1F [K04853]
- Cacna1s (100734741): voltage-dependent L-type calcium channel subunit alpha-1S isoform X1 [K04857]
- Cacna2d1 (100728887): voltage-dependent calcium channel subunit alpha-2/delta-1 isoform X1 [K04858]
- Cacna2d2 (100734097): LOW QUALITY PROTEIN: voltage-dependent calcium channel subunit alpha-2/delta-2 [K04859]
- Cacna2d3 (100724165): voltage-dependent calcium channel subunit alpha-2/delta-3 [K04860]
- Cacna2d4 (100716046): voltage-dependent calcium channel subunit alpha-2/delta-4 [K04861]
- Cacnb1 (100721141): voltage-dependent L-type calcium channel subunit beta-1 isoform X2 [K04862]
- Cacnb2 (100192393): voltage-dependent L-type calcium channel subunit beta-2 [K04863]
- Cacnb3 (100730569): voltage-dependent L-type calcium channel subunit beta-3 isoform X1 [K04864]
- Cacnb4 (100723776): voltage-dependent L-type calcium channel subunit beta-4 isoform X1 [K04865]
- Cacng1 (100720127): voltage-dependent calcium channel gamma-1 subunit [K04866]
- Cacng2 (100719693): voltage-dependent calcium channel gamma-2 subunit isoform X1 [K04867]
- Cacng3 (100722578): voltage-dependent calcium channel gamma-3 subunit [K04868]
- Cacng4 (100713348): voltage-dependent calcium channel gamma-4 subunit [K04869]
- Cacng5 (100720411): voltage-dependent calcium channel gamma-5 subunit isoform X2 [K04870]
- Cacng6 (100729890): voltage-dependent calcium channel gamma-6 subunit [K04871]
- Cacng7 (100734510): voltage-dependent calcium channel gamma-7 subunit [K04872]
- Cacng8 (100730163): voltage-dependent calcium channel gamma-8 subunit [K04873]
- Ryr2 (100731307): ryanodine receptor 2 [K04962]
- Il6 (106027696): interleukin-6 [K05405]
- Igf1 (100135551): insulin-like growth factor I precursor [K05459]
- Lama1 (100714826): laminin subunit alpha-1 [K05637]
- Lama2 (100716721): laminin subunit alpha-2 isoform X1 [K05637]
- Actb (100135470): actin, cytoplasmic 1 [K05692]
- Actg1 (100731713): actin, cytoplasmic 2 [K05692]
- Itgb1 (100719502): integrin beta-1 isoform X2 [K05719]
- Slc8a1 (100135620): sodium/calcium exchanger 1 precursor [K05849]
- Slc8a3 (100724486): sodium/calcium exchanger 3 isoform X1 [K05849]
- Slc8a2 (100729052): sodium/calcium exchanger 2 [K05849]
- Atp2a2 (100174978): sarcoplasmic/endoplasmic reticulum calcium ATPase 2 [K05853; EC 7.2.2.10]
- Atp2a3 (100174979): sarcoplasmic/endoplasmic reticulum calcium ATPase 3 [K05853; EC 7.2.2.10]
- Atp2a1 (100726234): sarcoplasmic/endoplasmic reticulum calcium ATPase 1 isoform X1 [K05853; EC 7.2.2.10]
- Tnnc1 (100730526): troponin C, slow skeletal and cardiac muscles [K05865]
- Dag1 (100734382): dystroglycan [K06265]
- Itga2b (100727374): LOW QUALITY PROTEIN: integrin alpha-IIb [K06476]
- Itga1 (100729544): integrin alpha-1 [K06480]
- Itga2 (100729266): LOW QUALITY PROTEIN: integrin alpha-2 [K06481]
- Itga3 (100734983): integrin alpha-3 isoform X2 [K06482]
- Itga4 (100718628): LOW QUALITY PROTEIN: integrin alpha-4 [K06483]
- Itga5 (100725679): integrin alpha-5 [K06484]
- Itga6 (100731242): integrin alpha-6 isoform X1 [K06485]
- Itgav (100728575): integrin alpha-V [K06487]
- Itgb3 (100731365): LOW QUALITY PROTEIN: integrin beta-3 [K06493]
- Itgb4 (100718717): integrin beta-4 isoform X2 [K06525]
- Itga7 (100716758): integrin alpha-7 isoform X1 [K06583]
- Itga8 (100721946): integrin alpha-8 [K06584]
- Itga9 (100716659): integrin alpha-9 [K06585]
- Itga10 (100719833): integrin alpha-10 isoform X1 [K06586]
- Itga11 (100730700): integrin alpha-11 isoform X1 [K06587]
- Itgb5 (100713066): integrin beta-5 [K06588]
- Itgb6 (100718631): integrin beta-6 isoform X2 [K06589]
- Itgb7 (100727605): integrin beta-7 [K06590]
- Itgb8 (100727946): integrin beta-8 [K06591]
- Prkaa2 (100713170): 5'-AMP-activated protein kinase catalytic subunit alpha-2 isoform X1 [K07198; EC 2.7.11.31]
- Prkaa1 (100714483): 5'-AMP-activated protein kinase catalytic subunit alpha-1 [K07198; EC 2.7.11.31]
- Prkab1 (100719458): 5'-AMP-activated protein kinase, regulatory beta subunit [K07199]
- Prkab2 (100728100): 5'-AMP-activated protein kinase, regulatory beta subunit [K07199]
- Prkag2 (100715315): 5'-AMP-activated protein kinase, regulatory gamma subunit [K07200]
- Prkag1 (100716757): 5'-AMP-activated protein kinase, regulatory gamma subunit [K07200]
- Prkag3 (100724729): 5'-AMP-activated protein kinase, regulatory gamma subunit [K07200]
- Des (100733478): desmin [K07610]
- Tpm3 (100728267): tropomyosin alpha-3 chain isoform X8 [K09290]
- Agt (100724950): angiotensinogen [K09821]
- Myl2 (100719658): myosin regulatory light chain 2, ventricular/cardiac muscle isoform [K10351]
- Dmd (100727002): dystrophin [K10366]
- Tpm1 (100717160): tropomyosin 1 [K10373]
- Tpm2 (100730089): tropomyosin 2 [K10374]
- Tpm4 (100734693): tropomyosin 4 [K10375]
- Tnni3 (100718375): troponin I, cardiac muscle [K12044]
- Tnnt2 (100379561): troponin T, cardiac muscle [K12045]
- Actc1 (100731953): actin, alpha cardiac muscle [K12314]
- Sgcd (100733804): delta-sarcoglycan [K12563]
- Sgcg (100716857): gamma-sarcoglycan [K12564]
- Sgca (100733677): alpha-sarcoglycan [K12565]
- Sgcb (100723371): beta-sarcoglycan [K12566]
- Ttn (100722767): LOW QUALITY PROTEIN: titin [K12567; EC 2.7.11.1]
- Mybpc3 (100726817): myosin-binding protein C, cardiac-type [K12568]
- Emd (100724890): emerin [K12569]
- Lmna (100735212): lamin [K12641]
- Myl3 (100718060): myosin light chain 3 [K12749]
- Cav3 (100721682): caveolin-3 [K12959]
- Nos1 (100729682): nitric oxide synthase, brain isoform X1 [K13240; EC 1.14.13.39]
- Tgfb1 (100135628): transforming growth factor beta-1 precursor [K13375]
- Tgfb2 (100720726): transforming growth factor beta-2 isoform X3 [K13376]
- Tgfb3 (100715426): transforming growth factor beta-3 [K13377]
- Edn1 (100726197): endothelin-1 [K16366]
- Sspn (100717001): sarcospan [K22194]
- Snta1 (100732931): alpha-syntrophin [K24063]
- Sntb1 (100722957): beta-syntrophin [K24064]
- Sntb2 (100724857): beta-syntrophin [K24064]
- Dtna (100620061): dystrobrevin alpha [K26998]
- Sgce (100719995): epsilon-sarcoglycan [K27061]
- Sgcz (100727492): zeta-sarcoglycan [K27062]
